Organism: Micromonospora matsumotoense. Proteins placed by automatic annotation (unreviewed entries).

Sub-pathway: 5-phospho-alpha-D-ribose 1-diphosphate from D-ribose 5-phosphate (route I)
Step 1 of 1: ribose-phosphate diphosphokinase (EC 2.7.6.1). Genes: prs (GA0070216_12275, A0A1C5AQW2)
  D-ribose 5-phosphate + ATP = 5-phospho-alpha-D-ribose 1-diphosphate + AMP + H(+) [RHEA:15609]

Pathway: 5-phospho-alpha-D-ribose 1-diphosphate biosynthesis (metabolic intermediate biosynthesis) in Micromonospora matsumotoense.
